Organism: Daucus carota
Source: MapMan bin assignment (PLAZA 5.0)

Genes assigned to this bin (2):
- DCAR_015460
- DCAR_018734

MapMan bin: Lipid metabolism > fatty acid biosynthesis > acetyl-CoA carboxylation > polymeric acetyl-CoA carboxylase complex > carboxyltransferase subunit alpha
Identifier: 5.1.3.2.1
Parent bin: Lipid metabolism > fatty acid biosynthesis > acetyl-CoA carboxylation > polymeric acetyl-CoA carboxylase complex
